Purine metabolism in unclassified Ruminococcaceae (metagenomic species pangenome msp_2009)
Subsystem of Gut microbiome atlas model msp_2009, a genome-scale metabolic model of unclassified Ruminococcaceae (metagenomic species pangenome msp_2009). It holds 46 reactions.
The model file names no subsystems; reactions are grouped by the subsystem or pathway that their identifiers have in BiGG, VMH, KEGG or MetaCyc, so a group may be only a fragment of its pathway.

1. ATP phosphohydrolase (protein-secreting) (rxn00062), EC 3.6.1.3, 3.6.1.5, 3.6.1.8, 3.6.1.15, 3.6.3.1, 3.6.3.2, 3.6.3.3, 3.6.3.4, 3.6.3.5, 3.6.3.6, 3.6.3.7, 3.6.3.8, 3.6.3.9, 3.6.3.10, 3.6.3.11, 3.6.3.12, 3.6.3.14, 3.6.3.15, 3.6.3.16, 3.6.3.17, 3.6.3.18, 3.6.3.19, 3.6.3.20, 3.6.3.21, 3.6.3.22, 3.6.3.23, 3.6.3.24, 3.6.3.25, 3.6.3.26, 3.6.3.27, 3.6.3.28, 3.6.3.29, 3.6.3.30, 3.6.3.31, 3.6.3.32, 3.6.3.33, 3.6.3.34, 3.6.3.35, 3.6.3.36, 3.6.3.37, 3.6.3.38, 3.6.3.39, 3.6.3.40, 3.6.3.41, 3.6.3.42, 3.6.3.43, 3.6.3.44, 3.6.3.46, 3.6.3.47, 3.6.3.48, 3.6.3.49, 3.6.3.50, 3.6.3.51, 3.6.3.52, 3.6.3.53, 3.6.4.1, 3.6.4.2, 3.6.4.3, 3.6.4.4, 3.6.4.5, 3.6.4.6, 3.6.4.7, 3.6.4.8, 3.6.4.9, 3.6.4.10, 3.6.4.11, 3.6.1.-
   H2O + ATP → ADP + Phosphate + H+  (cytosol)

2. ATP:AMP phosphotransferase (rxn00097), EC 2.7.4.3
   ATP + AMP ⇌ 2 ADP  (cytosol)

3. AMP phosphoribohydrolase (rxn00131), EC 3.2.2.4
   H2O + AMP ⇌ ribose-5-phosphate + Adenine  (cytosol)

4. AMP:pyrophosphate phosphoribosyltransferase (rxn00139), EC 2.4.2.7, 2.4.2.8
   PRPP + Adenine → PPi + AMP  (cytosol)

5. Adenosine:orthophosphate ribosyltransferase (rxn01138), EC 2.4.2.1
   Phosphate + H+ + Adenosine ⇌ Adenine + Ribose 1-phosphate  (cytosol)

6. Deoxyadenosine:orthophosphate ribosyltransferase (rxn01859), EC 2.4.2.1, 2.4.2.4
   Phosphate + H+ + Deoxyadenosine ⇌ Adenine + deoxyribose-1-phosphate  (cytosol)

7. Deoxyguanosine:orthophosphate ribosyltransferase (rxn01446), EC 2.4.2.1, 2.4.2.4
   Phosphate + H+ + Deoxyguanosine ⇌ Guanine + deoxyribose-1-phosphate  (cytosol)

8. GMP:pyrophosphate phosphoribosyltransferase (rxn00915), EC 2.4.2.7, 2.4.2.8, 2.4.2.22
   PRPP + Guanine → PPi + GMP  (cytosol)

9. ATP:(d)GMP phosphotransferase (rxn00239), EC 2.7.4.8
   ATP + GMP ⇌ ADP + GDP  (cytosol)

10. Guanosine 5'-monophosphate phosphohydrolase (rxn00913), EC 3.1.3.5, 3.1.3.5
   H2O + GMP → Phosphate + H+ + Guanosine  (cytosol)

11. guanosine:orthophosphate ribosyltransferase (rxn01548), EC 2.4.2.1, 2.4.2.15
   Phosphate + H+ + Guanosine ⇌ Guanine + Ribose 1-phosphate  (cytosol)

12. inosine:orthophosphate ribosyltransferase (rxn01358), EC 2.4.2.1, 2.4.2.15
   Phosphate + H+ + Inosine ⇌ HYXN + Ribose 1-phosphate  (cytosol)

13. IMP:pyrophosphate phosphoribosyltransferase (rxn00836), EC 2.4.2.8
   PRPP + HYXN → PPi + IMP  (cytosol)

14. Inosine 5'-monophosphate phosphohydrolase (rxn00831), EC 3.1.3.5, 3.1.3.5
   H2O + IMP → Phosphate + H+ + Inosine  (cytosol)

15. IMP:NAD+ oxidoreductase (rxn00834), EC 1.1.1.205
   H2O + NAD + IMP ⇌ NADH + H+ + XMP  (cytosol)

16. Xanthosine-5'-phosphate:ammonia ligase (AMP-forming) (rxn00916), EC 6.3.4.1, 6.3.5.2
   ATP + NH3 + XMP ⇌ PPi + AMP + H+ + GMP  (cytosol)

17. Xanthosine-5'-phosphate:L-glutamine amido-ligase (AMP-forming) (rxn00917), EC 6.3.5.2
   H2O + ATP + L-Glutamine + XMP → PPi + AMP + L-Glutamate + H+ + GMP  (cytosol)

18. Xanthosine 5'-phosphate phosphohydrolase (rxn01961), EC 3.1.3.5, 3.1.3.5
   H2O + XMP → Phosphate + H+ + Xanthosine  (cytosol)

19. Xanthosine:orthophosphate ribosyltransferase (rxn01649), EC 2.4.2.1
   Phosphate + H+ + Xanthosine ⇌ XAN + Ribose 1-phosphate  (cytosol)

20. XMP:pyrophosphate phosphoribosyltransferase (rxn01544), EC 2.4.2.22, 2.4.2.8
   PRPP + XAN → PPi + XMP  (cytosol)

21. IMP:L-aspartate ligase (GDP-forming) (rxn00838), EC 6.3.4.4
   GTP + L-Aspartate + IMP ⇌ Phosphate + GDP + 2 H+ + Adenylosuccinate  (cytosol)

22. N6-(1,2-Dicarboxyethyl)AMP AMP-lyase (rxn00800), EC 4.3.2.2
   Adenylosuccinate ⇌ AMP + Fumarate  (cytosol)

23. 1-(5'-Phosphoribosyl)-5-amino-4-(N-succinocarboxamide)-imidazole (rxn03136), EC 4.3.2.2
   SAICAR ⇌ Fumarate + AICAR  (cytosol)

24. Deoxyinosine:orthophosphate ribosyltransferase (rxn01985), EC 2.4.2.1, 2.4.2.4
   Phosphate + H+ + Deoxyinosine ⇌ HYXN + deoxyribose-1-phosphate  (cytosol)

25. Adenosine 5'-monophosphate phosphohydrolase (rxn00132), EC 3.1.3.5, 3.1.3.5
   H2O + AMP → Phosphate + H+ + Adenosine  (cytosol)

26. Guanosine 5'-triphosphate pyrophosphohydrolase (rxn00301), EC 3.6.1.8, 3.6.1.19
   H2O + GTP → PPi + GMP  (cytosol)

27. ATP:GTP 3'-pyrophosphotransferase (rxn00303), EC 2.7.6.5
   ATP + GTP → AMP + Guanosine 5'-triphosphate,3'-diphosphate  (cytosol)

28. Guanosine 3'-diphosphate 5'-triphosphate 5'-phosphohydrolase (rxn02449), EC 3.6.1.11, 3.6.1.40
   H2O + Guanosine 5'-triphosphate,3'-diphosphate → Phosphate + H+ + Guanosine 3',5'-bis(diphosphate)  (cytosol)

29. Guanosine-3',5'-bis(diphosphate) 3'-pyrophosphohydrolase (rxn00242), EC 3.1.7.2
   H2O + Guanosine 3',5'-bis(diphosphate) → PPi + GDP  (cytosol)

30. GTP:pyruvate O2-phosphotransferase (rxn00304), EC 2.7.1.40
   GDP + Phosphoenolpyruvate → Pyruvate + GTP  (cytosol)

31. Inosine 5'-triphosphate pyrophosphohydrolase (rxn00514), EC 3.6.1.8, 3.6.1.19
   H2O + ITP → PPi + IMP  (cytosol)

32. ADPribose ribophosphohydrolase (rxn00775), EC 3.6.1.13
   H2O + ADPribose → AMP + ribose-5-phosphate  (cytosol)

33. 5-Phosphoribosylamine:pyrophosphate phosphoribosyltransferase (rxn00790), EC 2.4.2.14
   H2O + L-Glutamine + PRPP → PPi + L-Glutamate + 5-Phosphoribosylamine  (cytosol)

34. 5-Phospho-D-ribosylamine:glycine ligase (ADP-forming) (rxn02895), EC 6.3.4.13
   ATP + Glycine + 5-Phosphoribosylamine → ADP + Phosphate + H+ + GAR  (cytosol)

35. 10-Formyltetrahydrofolate:5'-phosphoribosylglycinamide (rxn03004), EC 2.1.2.2
   10-Formyltetrahydrofolate + GAR → H+ + Tetrahydrofolate + N-Formyl-GAR  (cytosol)

36. 5'-Phosphoribosylformylglycinamide:L-glutamine amido-ligase (rxn03084), EC 6.3.5.3
   H2O + ATP + L-Glutamine + N-Formyl-GAR → ADP + Phosphate + L-Glutamate + H+ + 5'-Phosphoribosylformylglycinamidine  (cytosol)

37. 2-(Formamido)-N1-(5-phosphoribosyl)acetamidine cyclo-ligase (rxn02937), EC 6.3.3.1
   ATP + 5'-Phosphoribosylformylglycinamidine ⇌ ADP + Phosphate + H+ + AIR  (cytosol)

38. XTP pyrophosphohydrolase (rxn01962), EC 3.6.1.19
   H2O + XTP → PPi + XMP  (cytosol)

39. 2'-Deoxyinosine-5'-triphosphate pyrophosphohydrolase (rxn02518), EC 3.6.1.19
   H2O + dITP → PPi + dIMP  (cytosol)

40. 1-(5'-Phosphoribosyl)-5-amino-4-imidazolecarboxamide:pyrophosphate (rxn03039), EC 2.4.2.7
   PRPP + 5-Amino-4-imidazolecarboxyamide → PPi + AICAR  (cytosol)

41. Ribonucleotide reductase: GTP (rxn05234), EC 1.17.4.2
   GTP + trdrd → H2O + dGTP + trdox  (cytosol)

42. 2'-Deoxyguanosine 5'-triphosphate pyrophosphohydrolase (rxn01351), EC 3.6.1.19
   H2O + dGTP → PPi + dGMP  (cytosol)

43. 2'-Deoxyguanosine 5'-monophosphate phosphohydrolase (rxn01445), EC 3.1.3.5, 3.1.3.5
   H2O + dGMP → Phosphate + H+ + Deoxyguanosine  (cytosol)

44. dGTP triphosphohydrolase (rxn01352), EC 3.1.5.1
   H+ + Deoxyguanosine + Triphosphate → H2O + dGTP  (cytosol)

45. ATP:(d)GMP phosphotransferase (rxn01509), EC 2.7.4.12, 2.7.4.8
   ATP + dGMP ⇌ ADP + dGDP  (cytosol)

46. dATP:pyruvate O2-phosphotransferase (rxn01354), EC 2.7.1.40
   Phosphoenolpyruvate + dGDP → Pyruvate + dGTP  (cytosol)